Protein modification > lipidation > glycophosphatidylinositol (GPI) anchor addition > GPI pre-assembly > phosphodiesterase *(PIG-O)
Solanum tuberosum, MapMan bin assignment (Mercator4 v7, UniTato)

Identifier: 18.3.1.1.8
Parent bin: Protein modification > lipidation > glycophosphatidylinositol (GPI) anchor addition > GPI pre-assembly

Genes assigned to this bin (2):
- Soltu.DM.07G005570
- Soltu.DM.10G007120
